A KEGG organism pathway
Organism: Photobacterium gaetbulicola (Prokaryotes > Bacteria > other Gammaproteobacteria > Photobacterium)
Derived from the reference map by orthology, which does not show that the pathway is active here.

[Reaction sequence 1]
Step 1: Oxaloacetate + Propanoyl-CoA <=> 2-Methylcitrate. 2-Methylcitrate + CoA <=> Propanoyl-CoA + Oxaloacetate + H2O (R00931, EC 2.3.3.5). Catalysed by 2-methylcitrate synthase: H744_1c1147, H744_2c2474.
Step 2: 2-Methylcitrate => 2-Methyl-trans-aconitate. 2-Methylcitrate <=> 2-Methyl-trans-aconitate + H2O (R11263, EC 4.2.1.117). Catalysed by 2-methylcitrate dehydratase (2-methyl-trans-aconitate forming): H744_1c1146.
Step 3: 2-Methyl-trans-aconitate <=> (Z)-But-2-ene-1,2,3-tricarboxylate (R11264, EC 5.3.3.-). Catalysed by 2-methylaconitate isomerase: H744_1c1145.
Step 4: (Z)-But-2-ene-1,2,3-tricarboxylate <=> (2S,3R)-3-Hydroxybutane-1,2,3-tricarboxylate. (2S,3R)-3-Hydroxybutane-1,2,3-tricarboxylate <=> (Z)-But-2-ene-1,2,3-tricarboxylate + H2O (R04425, EC 4.2.1.99). Catalysed by aconitate hydratase 2 / 2-methylisocitrate dehydratase: H744_2c0725.
Step 5: (2S,3R)-3-Hydroxybutane-1,2,3-tricarboxylate <=> Succinate. (2S,3R)-3-Hydroxybutane-1,2,3-tricarboxylate <=> Pyruvate + Succinate (R00409, EC 4.1.3.30). Catalysed by isocitrate/methylisocitrate lyase: H744_2c3085; methylisocitrate lyase: H744_1c1148.
Step 6: Succinate => Fumarate. Quinone + Succinate <=> Hydroquinone + Fumarate (R02164, EC 1.3.5.1). Catalysed by succinate dehydrogenase flavoprotein subunit: H744_2c1255; succinate dehydrogenase iron-sulfur subunit: H744_2c1256; succinate dehydrogenase cytochrome b subunit: H744_2c1253; succinate dehydrogenase membrane anchor subunit: H744_2c1254; succinate dehydrogenase flavoprotein subunit: H744_2c0075; succinate dehydrogenase iron-sulfur subunit: H744_2c0076.
Step 7: Fumarate => (S)-Malate. (S)-Malate <=> Fumarate + H2O (R01082, EC 4.2.1.2). Catalysed by fumarate hydratase, class I: H744_2c1450; fumarate hydratase, class II: H744_1c1059.
Step 8: (S)-Malate => Oxaloacetate. (S)-Malate + NAD+ <=> Oxaloacetate + NADH + H+ (R00342, EC 1.1.1.37). Catalysed by malate dehydrogenase: H744_2c3385.

[Further reactions]
* Propenoyl-CoA <=> 3-Hydroxypropionyl-CoA. 3-Hydroxypropionyl-CoA <=> Propenoyl-CoA + H2O (R03045, EC 4.2.1.17). Catalysed by 3-hydroxyacyl-CoA dehydrogenase / enoyl-CoA hydratase / 3-hydroxybutyryl-CoA epimerase: H744_2c1167; 3-hydroxyacyl-CoA dehydrogenase / enoyl-CoA hydratase / 3-hydroxybutyryl-CoA epimerase / enoyl-CoA isomerase: H744_1c1351, H744_2c0335.
* 3-Oxopropanoate => Acetyl-CoA. 3-Oxopropanoate + CoA + NAD+ <=> Acetyl-CoA + CO2 + NADH + H+ (R00705, EC 1.2.1.18, 1.2.1.27). Catalysed by malonate-semialdehyde dehydrogenase (acetylating) / methylmalonate-semialdehyde dehydrogenase: H744_1c0643, H744_1c0872.
* 3-Oxopropanoate => Acetyl-CoA. 3-Oxopropanoate + CoA + NADP+ <=> Acetyl-CoA + CO2 + NADPH + H+ (R00706, EC 1.2.1.18). Catalysed by malonate-semialdehyde dehydrogenase (acetylating) / methylmalonate-semialdehyde dehydrogenase: H744_1c0643, H744_1c0872.
* Propanoyl-CoA <=> Propionyladenylate. Propionyladenylate + CoA <=> AMP + Propanoyl-CoA (R00926, EC 6.2.1.1). Catalysed by acetyl-CoA synthetase: H744_1c0425, H744_2c0102.
* Propionyladenylate <=> Propanoate. ATP + Propanoate <=> Diphosphate + Propionyladenylate (R01354, EC 6.2.1.1). Catalysed by acetyl-CoA synthetase: H744_1c0425, H744_2c0102.
* Propanoyl phosphate <=> Propanoyl-CoA. Propanoyl-CoA + Orthophosphate <=> Propanoyl phosphate + CoA (R00921, EC 2.3.1.8). Catalysed by phosphate acetyltransferase: H744_2c1071.
* 2-Oxobutanoate <=> Propanoyl-CoA. 2-Oxobutanoate + CoA <=> Propanoyl-CoA + Formate (R06987, EC 2.3.1.54). Catalysed by formate C-acetyltransferase: H744_2c1132.
* Thiamin diphosphate + 2-Oxobutanoate => 2-(alpha-Hydroxypropyl)thiamine diphosphate. 2-Oxobutanoate + Thiamin diphosphate <=> 2-(alpha-Hydroxypropyl)thiamine diphosphate + CO2 (R10996, EC 1.2.4.4). Catalysed by 2-oxoisovalerate dehydrogenase E1 component subunit alpha: H744_1c0856; 2-oxoisovalerate dehydrogenase E1 component subunit beta: H744_1c0857; 2-oxoisovalerate dehydrogenase E1 component: H744_1c0424.
* 2-(alpha-Hydroxypropyl)thiamine diphosphate + Enzyme N6-(lipoyl)lysine <=> Enzyme N6-(S-propyldihydrolipoyl)lysine + Thiamin diphosphate (R10997, EC 1.2.4.4). Catalysed by 2-oxoisovalerate dehydrogenase E1 component subunit alpha: H744_1c0856; 2-oxoisovalerate dehydrogenase E1 component subunit beta: H744_1c0857; 2-oxoisovalerate dehydrogenase E1 component: H744_1c0424.
* Enzyme N6-(S-propyldihydrolipoyl)lysine => Enzyme N6-(dihydrolipoyl)lysine + Propanoyl-CoA. Propanoyl-CoA + Enzyme N6-(dihydrolipoyl)lysine <=> CoA + Enzyme N6-(S-propyldihydrolipoyl)lysine (R10998, EC 2.3.1.168). Catalysed by 2-oxoisovalerate dehydrogenase E2 component (dihydrolipoyl transacylase): H744_1c0858.
* Enzyme N6-(dihydrolipoyl)lysine => Enzyme N6-(lipoyl)lysine. Enzyme N6-(dihydrolipoyl)lysine + NAD+ <=> Enzyme N6-(lipoyl)lysine + NADH + H+ (R07618, EC 1.8.1.4). Catalysed by dihydrolipoyl dehydrogenase: H744_1c0631, H744_2c0529, H744_2c0722.
* Propanoate <=> Propanoyl phosphate. ATP + Propanoate <=> ADP + Propanoyl phosphate (R01353, EC 2.7.2.1). Catalysed by acetate kinase: H744_1c1655, H744_2c1072.
* Propenoyl-CoA => Propanoyl-CoA. Propanoyl-CoA + NADP+ <=> Propenoyl-CoA + NADPH + H+ (R00919, EC 1.3.1.-). Catalysed by acrylyl-CoA reductase (NADPH): H744_2c0333.
* Acetyl-CoA => Malonyl-CoA. ATP + Acetyl-CoA + HCO3- <=> ADP + Orthophosphate + Malonyl-CoA (R00742, EC 6.4.1.2). Catalysed by acetyl-CoA carboxylase, biotin carboxylase subunit: H744_2c0105; acetyl-CoA carboxylase carboxyl transferase subunit alpha: H744_2c0939; acetyl-CoA carboxylase carboxyl transferase subunit beta: H744_2c2792; acetyl-CoA carboxylase biotin carboxyl carrier protein: H744_2c0104.
* (S)-Methylmalonate semialdehyde => Propanoyl-CoA. (S)-Methylmalonate semialdehyde + CoA + NAD+ <=> Propanoyl-CoA + CO2 + NADH + H+ (R00935, EC 1.2.1.27). Catalysed by malonate-semialdehyde dehydrogenase (acetylating) / methylmalonate-semialdehyde dehydrogenase: H744_1c0643, H744_1c0872.
* Succinate <=> Succinyl-CoA. ATP + Succinate + CoA <=> ADP + Orthophosphate + Succinyl-CoA (R00405, EC 6.2.1.5). Catalysed by succinyl-CoA synthetase alpha subunit: H744_2c1260; succinyl-CoA synthetase beta subunit: H744_2c1259.
* Glycerone phosphate => Methylglyoxal. Glycerone phosphate <=> Methylglyoxal + Orthophosphate (R01016, EC 4.2.3.3). Catalysed by methylglyoxal synthase: H744_2c2533.
* Methylglyoxal => Hydroxyacetone. Methylglyoxal + NADPH + H+ <=> Hydroxyacetone + NADP+ (R02528, EC 1.1.1.-). Catalysed by NADP-dependent alcohol dehydrogenase: H744_1c0291, H744_1c1365.

[Other genes on the map]
* H744_1c1144: putative Acyl-coenzyme

Name of this pathway: Propanoate metabolism - Photobacterium gaetbulicola
KEGG pathway pgb00640
Class: Metabolism > Carbohydrate metabolism

[Modules complete in this genome]
* Methylcitrate cycle (M00982)
